L-histidine degradation into L-glutamate in Arenicella xantha

Class: Amino-acid degradation. Proteins placed by automatic annotation (unreviewed entries).

Sub-pathway: N-formimidoyl-L-glutamate from L-histidine
Step 1 of 3: histidine ammonia-lyase (EC 4.3.1.3). Genes: hutH (DFR28_101415, A0A395JN09)
  L-histidine = trans-urocanate + NH4(+) [RHEA:21232]
Step 2 of 3: urocanate hydratase (EC 4.2.1.49). Genes: hutU (DFR28_101416, A0A395JN03)
  4-imidazolone-5-propanoate = trans-urocanate + H2O [RHEA:13101]
Step 3 of 3: imidazolonepropionase (EC 3.5.2.7). Genes: hutI (DFR28_101418, A0A395JNZ1)
  4-imidazolone-5-propanoate + H2O = N-formimidoyl-L-glutamate [RHEA:23660]

Sub-pathway: L-glutamate from N-formimidoyl-L-glutamate (hydrolase route)
Step 1 of 1: formimidoylglutamase (EC 3.5.3.8). Genes: hutG (DFR28_101419, A0A395JMZ2)
  N-formimidoyl-L-glutamate + H2O = formamide + L-glutamate [RHEA:22492]
